MapMan bin: Protein biosynthesis > ribosome biogenesis > small ribosomal subunit (SSU) > SSU proteome > component eS28
Species: Cucumis sativus
Database: MapMan bin assignment (MapMan store resource 536)
Identifier: 17.1.3.1.30
Parent bin: Protein biosynthesis > ribosome biogenesis > small ribosomal subunit (SSU) > SSU proteome

Genes assigned to this bin (2):
- csav3_1g003660
- csav3_4g011770
